Organism: Desulfofundulus australicus DSM 11792. Proteins placed by automatic annotation (unreviewed entries).

Member: molybdopterin molybdotransferase (EC 2.10.1.1). Genes: SAMN02745218_01076 (A0A1M4XFG6), SAMN02745218_01075 (A0A1M4XFL3), SAMN02745218_01116 (A0A1M4XJ90), SAMN02745218_01117 (A0A1M4XJL9)
  adenylyl-molybdopterin + molybdate = Mo-molybdopterin + AMP + H(+) [RHEA:35047]
Member: GTP 3',8-cyclase (EC 4.1.99.22). Genes: moaA (SAMN02745218_00219, A0A1M4T2T7)
  GTP + AH2 + S-adenosyl-L-methionine = (8S)-3',8-cyclo-7,8-dihydroguanosine 5'-triphosphate + 5'-deoxyadenosine + L-methionine + A + H(+) [RHEA:49576]
Member: cyclic pyranopterin monophosphate synthase (EC 4.6.1.17). Genes: moaC (SAMN02745218_00218, A0A1M4T2W6)
  (8S)-3',8-cyclo-7,8-dihydroguanosine 5'-triphosphate = cyclic pyranopterin phosphate + diphosphate [RHEA:49580]
Other members. Genes: SAMN02745218_01055 (A0A1M4XDL2)

Pathway: molybdopterin biosynthesis (cofactor biosynthesis) in Desulfofundulus australicus DSM 11792.
